L-leucine biosynthesis in Gracilibacillus halotolerans

Class: Amino-acid biosynthesis. Proteins placed by automatic annotation (unreviewed entries).

Sub-pathway: L-leucine from 3-methyl-2-oxobutanoate
Step 1 of 4: 2-isopropylmalate synthase (EC 2.3.3.13). Genes: leuA (GGQ92_000046, A0A841RFP5)
  3-methyl-2-oxobutanoate + acetyl-CoA + H2O = (2S)-2-isopropylmalate + CoA + H(+) [RHEA:21524]
Step 2 of 4: 3-isopropylmalate dehydratase (EC 4.2.1.33). Genes: leuC (GGQ92_000044, A0A841RHE7), leuD (GGQ92_000043, A0A841RIG8)
  (2R,3S)-3-isopropylmalate = (2S)-2-isopropylmalate [RHEA:32287]
Step 3 of 4: 3-isopropylmalate dehydrogenase (EC 1.1.1.85). Genes: leuB (GGQ92_000045, A0A841RKK4)
  (2R,3S)-3-isopropylmalate + NAD(+) = 4-methyl-2-oxopentanoate + CO2 + NADH [RHEA:32271]
Step 4 of 4: branched-chain-amino-acid transaminase (EC 2.6.1.42). Genes: GGQ92_000329 (A0A841RHP8)
  L-valine + 2-oxoglutarate = 3-methyl-2-oxobutanoate + L-glutamate [RHEA:24813]
  L-isoleucine + 2-oxoglutarate = (S)-3-methyl-2-oxopentanoate + L-glutamate [RHEA:24801]
  L-leucine + 2-oxoglutarate = 4-methyl-2-oxopentanoate + L-glutamate [RHEA:18321]
